L-lysine biosynthesis via DAP pathway in Holdemania filiformis

Class: Amino-acid biosynthesis. Proteins placed by automatic annotation (unreviewed entries).

Sub-pathway: (S)-tetrahydrodipicolinate from L-aspartate
Step 1 of 4: aspartate kinase (EC 2.7.2.4). Genes: DWY25_01895 (A0A412G6Z8)
  L-aspartate + ATP = 4-phospho-L-aspartate + ADP [RHEA:23776]
Step 2 of 4: aspartate-semialdehyde dehydrogenase (EC 1.2.1.11). Genes: asd (DWY25_10650, A0A412FZ49), asd (DWY25_01890, A0A412G744)
  L-aspartate 4-semialdehyde + phosphate + NADP(+) = 4-phospho-L-aspartate + NADPH + H(+) [RHEA:24284]
Step 3 of 4: 4-hydroxy-tetrahydrodipicolinate synthase (EC 4.3.3.7). Genes: dapA (DWY25_00525, A0A412G6D3)
  L-aspartate 4-semialdehyde + pyruvate = (2S,4S)-4-hydroxy-2,3,4,5-tetrahydrodipicolinate + H2O + H(+) [RHEA:34171]

Sub-pathway: DL-2,6-diaminopimelate from LL-2,6-diaminopimelate
Step 1 of 1: diaminopimelate epimerase (EC 5.1.1.7). Genes: dapF (DWY25_10655, A0A412FZ51)
  (2S,6S)-2,6-diaminopimelate = meso-2,6-diaminopimelate [RHEA:15393]
